Pathway: Folate biosynthesis - Segatella hominis
KEGG pathway shoi00790
Organism: Segatella hominis (Prokaryotes > Bacteria > Bacteroidota > Segatella)
Derived from the reference map by orthology, which does not show that the pathway is active here.
Only part of this genome's gene assignments is listed here.
Class: Metabolism > Metabolism of cofactors and vitamins

PreQ1 biosynthesis, GTP => 7-Aminomethyl-7-deazaguanine (module M00988, partly present):
1) GTP => Formamidopyrimidine nucleoside triphosphate. GTP + H2O <=> Formamidopyrimidine nucleoside triphosphate (R00428, EC 3.5.4.16). Catalysed by GTP cyclohydrolase IA: folE (KUA50_015215).
2) Formamidopyrimidine nucleoside triphosphate => 2,5-Diaminopyrimidine nucleoside triphosphate. Formamidopyrimidine nucleoside triphosphate + H2O <=> 2,5-Diaminopyrimidine nucleoside triphosphate + Formate (R05046, EC 3.5.4.16). Catalysed by GTP cyclohydrolase IA: folE.
3) 2,5-Diaminopyrimidine nucleoside triphosphate <=> 2,5-Diamino-6-(5'-triphosphoryl-3',4'-trihydroxy-2'-oxopentyl)-amino-4-oxopyrimidine (R05048, EC 3.5.4.16). Catalysed by GTP cyclohydrolase IA: folE.
4) 2,5-Diamino-6-(5'-triphosphoryl-3',4'-trihydroxy-2'-oxopentyl)-amino-4-oxopyrimidine => 7,8-Dihydroneopterin 3'-triphosphate. 7,8-Dihydroneopterin 3'-triphosphate + H2O <=> 2,5-Diamino-6-(5'-triphosphoryl-3',4'-trihydroxy-2'-oxopentyl)-amino-4-oxopyrimidine (R04639, EC 3.5.4.16). Catalysed by GTP cyclohydrolase IA: folE.
5) 7,8-Dihydroneopterin 3'-triphosphate => 6-Carboxy-5,6,7,8-tetrahydropterin. Reaction R09959.
6) 6-Carboxy-5,6,7,8-tetrahydropterin => 7-Carboxy-7-carbaguanine. Reaction R10002.
7) 7-Carboxy-7-carbaguanine => 7-Cyano-7-carbaguanine. 2 ATP + Ammonia + 7-Carboxy-7-carbaguanine <=> 2 AMP + 2 Diphosphate + 7-Cyano-7-carbaguanine (R09978, EC 6.3.4.20). Catalysed by 7-cyano-7-deazaguanine synthase: queC (KUA50_002865).
8) 7-Cyano-7-carbaguanine => 7-Aminomethyl-7-carbaguanine. 7-Aminomethyl-7-carbaguanine + 2 NADP+ <=> 7-Cyano-7-carbaguanine + 2 NADPH + 2 H+ (R07605, EC 1.7.1.13). Catalysed by 7-cyano-7-deazaguanine reductase: queF (KUA50_007105).

Further reactions:
6-(Hydroxymethyl)-7,8-dihydropterin => 6-Hydroxymethyl-7,8-dihydropterin diphosphate. ATP + 6-(Hydroxymethyl)-7,8-dihydropterin <=> AMP + 6-Hydroxymethyl-7,8-dihydropterin diphosphate (R03503, EC 2.7.6.3). Catalysed by 2-amino-4-hydroxy-6-hydroxymethyldihydropteridine diphosphokinase: folK (KUA50_015285).
6-(Hydroxymethyl)-7,8-dihydropterin => Dihydropteroate. 6-(Hydroxymethyl)-7,8-dihydropterin + 4-Aminobenzoate <=> Dihydropteroate + H2O (R03066, EC 2.5.1.15). Catalysed by dihydropteroate synthase: folP (KUA50_013775).
6-Hydroxymethyl-7,8-dihydropterin diphosphate => Dihydropteroate. 6-Hydroxymethyl-7,8-dihydropterin diphosphate + 4-Aminobenzoate <=> Diphosphate + Dihydropteroate (R03067, EC 2.5.1.15). Catalysed by dihydropteroate synthase: folP.
GTP => 2,5-Diamino-6-(5-phospho-D-ribosylamino)pyrimidin-4(3H)-one. GTP + 4 H2O <=> Formate + 2,5-Diamino-6-(5-phospho-D-ribosylamino)pyrimidin-4(3H)-one + 2 Orthophosphate (R00425, EC 3.5.4.25). Catalysed by 3,4-dihydroxy 2-butanone 4-phosphate synthase / GTP cyclohydrolase II: KUA50_014865.
